OBART03G32690 targets (part 1 of 6)
Oryza barthii, PlantRegMap

Method: promoter scan with the factor's binding motif, no further support

Genes with the motif in their promoter (11233):
OBART12G08890 OBART10G19720 OBART03G11890 OBART08G06750 OBART10G16110 OBART02G28720 OBART05G04640 OBART05G24700 OBART02G07900 OBART01G11010 OBART04G24160 OBART05G06640 OBART06G08720 OBART02G13230 OBART07G02700 OBART10G04460 OBART03G00680 OBART03G21140 OBART09G17330 OBART03G09100 OBART02G34030 OBART06G24970 OBART06G27860 OBART01G13880 OBART06G01580
OBART02G13390 OBART01G18520 OBART05G14770 OBART04G10670 OBART01G44460 OBART01G26500 OBART03G24510 OBART12G05790 OBART01G06720 OBART05G10090 OBART12G17110 OBART07G12380 OBART10G10320 OBART01G20420 OBART03G12430 OBART06G21970 OBART02G34220 OBART07G11100 OBART01G06910 OBART07G07860 OBART02G31880 OBART10G10190 OBART04G30770 OBART12G11820 OBART05G02690
OBART08G12770 OBART08G16880 OBART10G14100 OBART08G17140 OBART01G15110 OBART02G03080 OBART01G01260 OBART01G45500 OBART02G07220 OBART11G21890 OBART04G06940 OBART07G08300 OBART11G19130 OBART08G00650 OBART01G18570 OBART10G07550 OBART05G25110 OBART03G31610 OBART07G07120 OBART10G11290 EPlOBAG00000001169 OBART03G25620 OBART11G07220 OBART11G05700 OBART01G41380
OBART04G20600 OBART08G17070 OBART08G21150 OBART06G05600 OBART10G08580 OBART09G17510 OBART03G35950 OBART08G04590 OBART11G14980 OBART10G16720 OBART07G16630 OBART06G17840 OBART03G12500 OBART01G39260 OBART02G20390 OBART03G12920 OBART06G13030 OBART04G28950 OBART10G14760 OBART07G12410 OBART01G05390 OBART01G00250 OBART08G23840 OBART04G10180 OBART12G02750
OBART08G02330 OBART04G14610 OBART03G14770 OBART01G05420 OBART12G16530 OBART05G08810 OBART07G21950 OBART09G19610 OBART07G24330 OBART06G23120 OBART08G09720 OBART03G11700 OBART02G00550 OBART03G09120 OBART02G32160 EPlOBAG00000000846 OBART12G19240 OBART02G34680 OBART07G24860 OBART09G12250 EPlOBAG00000002248 OBART06G04920 OBART09G18820 OBART04G23770 OBART01G42290
OBART12G02550 OBART03G08060 OBART02G02870 OBART02G35670 OBART01G19690 OBART04G26510 OBART01G12280 OBART02G09580 OBART05G09130 OBART08G11730 OBART12G02230 OBART06G25780 OBART06G20260 OBART02G21510 OBART01G34550 OBART01G36390 OBART02G30310 OBART10G12560 OBART06G15350 OBART08G15410 OBART02G29530 OBART02G20990 OBART06G03070 OBART05G17110 OBART09G18030
OBART09G16360 OBART03G29470 OBART04G10440 OBART02G31020 OBART05G22520 OBART07G26020 OBART01G32600 EPlOBAG00000001191 OBART08G03350 OBART09G13790 OBART01G39440 OBART06G00140 OBART09G01640 OBART04G14830 OBART04G01920 OBART07G13780 OBART05G04940 OBART03G27290 OBART06G14610 OBART09G07990 OBART07G00160 OBART02G35180 OBART03G41650 OBART03G32730 OBART02G25870
OBART03G29580 OBART09G17140 OBART05G07660 OBART01G44230 OBART02G10160 OBART02G12900 OBART02G15820 OBART02G09910 OBART01G24010 OBART01G42440 OBART02G31770 EPlOBAG00000000635 OBART04G14100 OBART03G01710 OBART02G06970 OBART02G13430 OBART01G35060 OBART02G16690 OBART01G41130 OBART12G05090 OBART02G31060 OBART04G16050 OBART03G01230 OBART01G35200 OBART04G24730
OBART11G15090 OBART10G01320 OBART11G09660 OBART03G06190 OBART04G10140 OBART08G20160 OBART02G19580 OBART02G33030 OBART01G41040 OBART02G09170 OBART06G04090 OBART05G04860 OBART01G31050 OBART07G11030 EPlOBAG00000000250 OBART12G00080 OBART11G13170 OBART03G09170 OBART02G35790 OBART03G30590 OBART02G29160 OBART10G03000 OBART03G30050 OBART02G09810 OBART02G29540
OBART06G06250 OBART03G35820 OBART03G07330 OBART02G07370 OBART03G09900 OBART02G35030 OBART08G10170 OBART02G04050 OBART02G15250 OBART05G21880 OBART09G20190 OBART06G21640 OBART11G19030 OBART03G20290 OBART08G00990 OBART03G39680 OBART02G08930 OBART06G04570 OBART06G20170 OBART03G14680 OBART02G08920 OBART09G11370 OBART09G00230 OBART10G13610 OBART09G17000
OBART03G27690 OBART05G14850 EPlOBAG00000002402 OBART01G10040 OBART03G31400 OBART06G05870 OBART01G17700 OBART02G00960 OBART05G07410 OBART06G19870 OBART01G10820 OBART04G00540 OBART07G10140 OBART07G06950 OBART03G00370 OBART09G13650 OBART03G13600 OBART01G04570 OBART10G11740 OBART06G09280 OBART01G42780 OBART08G18000 OBART05G07210 OBART06G01890 OBART12G17270
OBART12G16440 OBART01G01660 OBART05G23020 OBART05G06880 OBART01G39540 OBART01G05680 OBART01G32210 OBART06G05970 OBART03G05890 OBART07G14100 OBART08G04580 OBART03G10130 OBART04G14900 OBART08G19380 OBART10G12950 OBART04G28330 OBART12G16090 OBART05G23770 OBART05G23040 OBART02G17210 OBART09G11810 OBART08G15640 OBART01G26710 OBART01G37710 OBART09G00730
OBART02G31680 OBART08G04830 OBART05G01290 OBART12G03540 OBART09G01430 OBART02G15570 OBART01G29170 OBART10G05150 OBART04G09080 OBART06G01550 OBART08G11690 OBART01G07820 OBART07G18990 OBART11G18700 OBART11G15710 OBART03G37690 OBART01G01510 OBART04G29250 EPlOBAG00000002653 OBART05G05680 OBART01G26370 OBART03G25550 OBART03G27010 OBART05G16390 OBART06G24510
OBART01G29310 OBART04G00130 OBART12G15100 OBART01G09890 OBART01G12740 OBART04G25840 OBART11G06700 OBART10G06830 OBART03G37760 OBART03G18370 OBART08G21950 OBART10G12860 OBART01G02140 OBART07G00690 OBART01G08450 OBART12G11580 OBART07G08950 OBART03G40240 OBART07G22930 OBART07G02730 OBART12G08530 OBART11G07890 OBART03G37550 OBART11G13250 OBART03G20340
OBART05G26200 OBART01G19670 OBART08G18860 OBART01G24260 OBART07G20170 OBART12G12070 OBART12G06720 OBART02G23490 OBART04G05010 OBART06G04820 OBART01G09810 OBART02G03750 OBART09G08950 OBART10G09980 OBART04G17300 OBART10G09920 OBART04G14000 OBART05G25590 OBART06G15850 OBART04G25620 OBART11G09900 OBART05G05500 OBART09G06340 OBART03G12810 OBART04G25890
OBART02G00240 OBART03G17130 OBART05G21520 OBART03G17080 OBART02G35620 OBART03G32540 OBART04G24770 OBART06G18050 OBART01G31080 OBART02G20530 OBART12G14400 OBART04G20940 OBART02G30160 OBART04G02490 OBART08G15560 OBART07G12880 OBART10G00260 OBART05G04210 OBART09G14290 OBART09G12940 OBART03G01630 OBART03G11500 OBART11G10780 OBART06G14880 OBART01G32910
OBART12G09420 OBART11G11300 OBART12G06580 OBART02G32760 OBART03G32470 OBART11G15000 OBART11G05570 OBART05G17900 OBART08G22280 OBART09G17570 OBART03G25910 OBART05G21930 OBART09G04680 OBART06G10110 OBART07G04560 OBART03G41100 OBART03G32720 OBART03G32550 OBART06G03630 OBART02G22070 OBART02G28520 OBART04G29240 OBART02G32420 OBART12G16770 OBART04G09650
EPlOBAG00000002526 OBART04G29640 OBART09G13540 OBART04G30110 OBART04G23150 OBART09G15900 OBART08G08950 OBART04G04260 OBART03G08230 OBART05G15440 OBART07G16640 OBART01G25840 OBART12G00520 OBART01G00800 OBART12G01490 OBART02G11090 OBART10G17190 OBART03G25490 OBART04G24580 OBART05G19900 OBART12G19900 OBART03G15880 OBART04G12410 OBART09G08170 OBART01G01300
OBART07G01600 OBART03G30300 OBART06G04770 OBART02G04120 OBART03G35260 OBART06G13660 OBART04G19820 OBART07G01060 OBART04G25560 OBART11G18410 OBART05G12290 OBART03G25350 OBART01G09380 OBART12G18870 OBART05G26270 OBART01G43370 OBART02G03160 OBART05G09900 OBART05G27110 OBART07G11500 OBART01G32890 OBART01G11280 OBART04G06930 OBART08G05110 OBART07G07420
OBART08G09220 OBART03G21780 OBART10G00830 OBART06G02780 OBART02G31650 OBART04G15510 OBART05G21310 OBART06G27190 OBART07G19970 OBART03G07060 OBART07G23600 OBART05G25970 OBART01G06330 OBART01G02090 OBART11G06520 OBART11G01820 OBART07G22590 OBART12G02910 OBART01G25100 OBART03G24580 OBART10G18810 OBART07G00170 OBART02G06340 OBART04G16330 OBART03G01850
OBART06G28410 OBART05G22440 OBART02G07630 OBART01G34470 OBART01G00390 OBART02G03920 OBART11G14760 OBART07G06120 OBART03G26870 OBART08G16030 OBART12G05400 OBART07G07110 OBART03G21530 OBART10G07100 OBART02G24320 OBART06G25110 OBART08G00930 OBART07G06240 OBART06G27700 OBART01G33020 OBART03G27530 OBART03G40320 OBART11G03670 OBART02G18870 OBART03G15130
OBART01G34260 OBART01G41020 OBART12G01090 OBART09G08290 OBART12G12300 EPlOBAG00000001048 OBART05G24630 OBART01G34540 OBART01G34630 OBART03G16250 EPlOBAG00000001735 OBART11G00120 OBART01G05340 OBART08G04620 OBART09G01160 OBART01G10430 OBART12G09290 OBART08G11860 OBART07G19550 OBART06G10160 OBART05G07070 OBART06G04610 EPlOBAG00000000339 EPlOBAG00000000454 EPlOBAG00000000040
OBART09G10370 OBART02G36320 OBART05G22780 OBART06G05070 OBART02G08830 OBART06G06150 OBART01G25500 OBART03G32630 OBART02G30370 OBART07G04230 OBART01G15200 OBART02G35340 OBART03G33790 OBART01G42120 OBART03G11310 OBART02G09180 OBART01G27860 OBART03G24630 OBART06G21700 OBART01G15640 OBART05G08520 OBART09G14470 OBART03G01250 OBART03G03430 OBART07G18000
OBART04G07140 OBART06G10360 OBART03G37400 OBART05G11040 OBART01G06560 OBART05G25170 OBART08G01700 OBART05G08660 OBART06G23330 OBART02G23800 OBART03G24050 OBART08G01880 OBART02G16970 OBART02G19090 OBART04G03960 OBART06G06980 OBART01G21170 EPlOBAG00000001367 OBART01G06140 OBART04G05340 OBART11G04430 OBART03G37910 OBART05G26700 OBART12G07570 OBART06G23980
OBART02G32610 OBART06G05450 EPlOBAG00000001377 OBART06G04300 OBART03G10010 OBART06G26400 OBART08G02350 OBART01G35640 OBART07G27350 OBART11G16970 OBART05G03520 OBART01G24080 OBART01G08680 OBART09G06670 OBART02G12910 OBART05G24990 OBART10G11680 OBART07G14490 OBART07G03810 OBART02G26390 OBART02G00570 OBART09G00630 OBART06G07600 OBART02G30700 OBART06G04720
OBART04G28990 OBART04G16310 OBART06G11620 OBART04G30350 OBART06G25050 OBART02G10240 OBART04G23030 OBART03G04890 OBART10G14890 OBART12G14580 EPlOBAG00000002405 OBART09G12460 OBART01G41410 OBART01G45570 OBART04G00640 OBART09G14900 OBART09G19410 OBART07G02440 OBART03G08260 OBART01G07760 OBART09G17420 OBART07G09420 OBART06G12080 OBART07G04930 OBART10G10780
OBART08G09050 OBART06G09990 OBART03G29860 OBART01G43230 OBART03G31670 OBART02G07730 OBART02G25200 OBART06G09850 OBART12G15450 OBART11G18750 OBART12G10070 OBART08G15800 OBART10G08880 OBART02G19110 OBART06G23670 OBART11G18670 OBART01G45270 OBART11G04140 OBART04G14760 OBART04G25980 OBART03G39990 OBART12G04990 OBART04G16480 OBART01G19970 OBART03G40900
OBART04G09270 EPlOBAG00000002814 OBART04G03410 OBART01G01800 OBART03G35830 OBART06G26000 OBART06G04990 OBART08G08750 OBART04G13570 OBART03G04800 OBART09G02850 OBART02G22980 OBART08G21680 OBART12G04010 OBART01G40730 OBART06G23820 OBART02G32170 OBART06G21170 OBART09G15360 OBART03G29890 OBART12G14440 OBART09G11950 OBART09G18620 OBART09G17650 OBART08G05600
OBART09G03830 OBART06G02450 OBART01G19160 OBART06G02080 OBART12G04840 OBART01G43830 OBART11G21030 OBART12G13270 OBART07G25000 OBART02G23710 OBART09G15080 OBART01G41600 OBART03G40230 OBART01G17500 OBART11G19180 OBART07G21320 OBART10G04770 OBART08G08300 OBART06G04130 EPlOBAG00000000678 OBART06G27000 OBART04G12490 OBART01G31970 OBART03G19850 OBART03G18500
OBART02G05290 OBART04G29400 OBART09G09700 OBART12G02380 OBART01G29090 OBART08G12220 OBART02G05610 OBART04G29160 OBART07G02070 OBART05G27270 OBART05G02370 OBART11G18980 OBART07G23950 OBART02G25160 OBART10G17090 OBART05G06210 OBART07G12300 OBART02G05580 OBART01G14340 OBART08G02190 OBART03G39350 OBART08G22720 OBART04G27960 OBART01G39330 OBART02G30650
OBART04G13200 OBART04G23580 OBART08G03250 OBART07G17040 OBART06G00680 OBART08G01450 OBART05G12900 OBART01G13110 OBART05G05610 OBART01G36160 EPlOBAG00000000097 OBART10G05940 OBART01G15460 OBART02G36460 OBART04G21470 OBART04G19650 OBART02G14950 OBART05G07710 OBART03G16590 OBART02G07860 OBART05G06840 OBART05G05910 OBART07G13470 OBART05G14520 OBART01G12600
OBART03G08910 OBART09G11630 OBART08G21990 OBART11G01340 OBART01G26910 OBART01G42670 OBART12G17300 OBART10G14260 OBART05G26980 OBART03G36430 OBART09G05620 OBART01G31510 OBART05G16470 OBART06G15380 OBART11G22860 OBART06G18510 OBART03G23490 OBART03G30220 OBART09G00740 OBART09G08550 OBART01G07460 OBART01G21820 OBART02G33850 OBART05G13550 OBART01G10930
OBART08G17870 OBART08G03220 OBART04G16710 OBART12G05110 OBART06G19830 OBART06G12720 EPlOBAG00000001172 OBART06G19570 OBART12G16600 OBART05G02330 OBART02G02660 OBART01G15540 OBART03G34370 OBART06G20360 OBART03G35880 OBART10G05380 OBART04G25370 OBART06G12660 OBART07G05900 OBART03G10870 OBART10G16120 OBART03G35210 OBART08G02530 OBART06G11010 OBART03G12300
OBART12G09380 OBART03G08050 OBART12G19470 OBART11G11570 OBART11G00030 OBART08G06110 OBART03G35220 OBART08G13340 OBART01G29990 OBART04G18950 OBART10G17340 OBART06G10800 OBART01G31590 OBART02G01730 OBART04G15150 OBART07G10650 OBART01G07570 OBART01G42550 OBART04G27360 OBART08G15250 OBART05G22960 OBART10G05280 OBART03G02390 OBART04G08260 OBART10G02650
OBART08G20340 OBART03G14000 OBART03G12360 OBART09G07500 OBART01G10650 OBART06G13920 OBART05G24170 OBART06G08340 OBART07G25170 OBART05G18160 OBART01G23330 OBART05G27650 OBART12G04600 OBART12G09500 OBART02G01250 OBART09G00640 OBART06G16640 OBART08G07630 OBART03G12990 OBART03G06770 OBART02G05710 OBART07G26840 OBART03G14700 OBART07G06580 OBART01G10940
OBART06G15510 OBART02G03480 OBART02G27060 OBART02G31890 OBART02G17020 EPlOBAG00000000632 OBART06G22160 OBART05G25720 OBART10G19400 OBART10G10620 OBART01G40150 OBART05G06540 OBART10G04990 OBART02G29620 OBART01G41700 OBART03G14720 OBART09G00130 OBART08G01620 OBART02G24000 OBART07G04950 OBART10G12700 OBART04G13780 OBART08G20690 OBART12G12880 OBART03G19990
OBART08G03900 OBART10G06840 OBART04G22770 OBART02G21180 OBART01G12870 OBART07G23750 OBART02G13250 OBART03G07310 OBART06G14360 OBART02G29380 OBART05G12310 OBART07G14190 OBART11G07290 OBART10G16270 OBART09G13750 OBART09G09540 OBART11G10800 OBART06G02110 OBART03G31830 OBART08G00270 OBART01G20380 OBART01G43380 OBART01G01970 OBART05G02380 OBART11G15030
OBART06G10910 OBART02G25820 OBART05G16160 OBART06G00020 OBART01G25240 OBART11G03260 OBART02G13050 OBART03G20720 OBART07G03290 OBART11G04400 OBART04G10820 OBART07G16900 OBART03G25110 OBART11G00090 OBART07G07630 OBART07G24840 OBART06G08820 OBART06G25600 OBART01G10100 OBART03G06970 OBART06G27330 OBART07G23970 OBART02G33760 OBART01G36690 OBART01G10130
OBART05G17240 OBART06G12040 OBART01G41720 OBART03G34310 OBART03G10300 OBART04G00310 EPlOBAG00000001971 OBART08G00200 OBART01G14230 OBART04G06440 OBART01G31500 OBART04G22700 OBART07G17980 OBART01G44490 OBART05G26350 OBART04G28980 OBART08G04790 OBART04G22530 OBART05G23710 OBART01G06890 OBART09G10930 OBART03G08550 OBART07G27270 OBART01G08360 OBART01G21140
OBART02G34930 OBART01G36420 OBART01G29110 OBART06G08710 OBART11G04620 OBART12G15770 OBART09G16500 OBART04G18610 OBART04G07800 OBART07G17600 OBART04G10580 OBART08G07990 OBART10G16030 OBART07G24960 OBART06G00940 OBART07G05570 OBART12G08140 OBART02G05690 OBART06G26100 OBART05G26970 OBART06G00470 OBART03G09010 OBART05G21990 OBART01G21100 OBART11G01810
OBART09G09320 OBART01G28850 OBART10G05750 OBART12G10690 OBART10G02910 OBART11G20740 OBART08G00380 OBART01G43450 OBART01G23990 OBART06G00800 EPlOBAG00000000265 OBART04G21730 OBART08G11740 OBART05G19010 OBART07G19130 OBART01G32090 OBART01G09870 OBART02G20150 OBART10G15810 OBART10G15830 OBART12G11250 OBART02G29800 OBART03G25120 OBART06G11120 EPlOBAG00000001261
OBART07G22350 OBART11G13590 OBART05G23500 OBART01G24240 OBART05G07910 OBART12G14550 OBART01G36620 OBART08G18480 OBART05G08690 EPlOBAG00000002811 OBART02G32490 OBART10G07150 OBART10G14220 OBART11G13880 OBART01G33520 OBART01G03380 OBART02G13620 OBART04G16910 EPlOBAG00000002756 OBART07G09310 OBART11G11740 OBART09G15510 OBART07G15290 OBART10G07410 OBART06G03990
OBART01G06240 OBART02G28890 OBART07G20530 OBART08G14420 OBART07G15570 OBART03G22240 OBART03G31460 OBART11G15570 OBART04G21140 OBART02G38360 OBART08G09420 OBART02G34820 OBART03G21310 OBART12G13410 OBART06G07090 OBART09G02290 OBART07G20370 OBART02G01930 OBART04G30240 OBART01G05040 OBART07G16460 OBART08G03270 OBART06G08290 OBART01G20970 OBART04G22580
OBART10G14580 OBART02G28370 OBART07G25110 OBART06G03000 OBART04G25260 OBART01G17540 OBART09G16960 OBART04G00430 OBART03G01520 OBART10G14620 OBART03G36970 OBART06G10210 OBART02G32210 OBART01G12060 OBART10G05950 OBART01G25370 OBART08G06770 OBART02G11550 OBART04G06560 OBART01G13140 OBART11G09690 OBART05G00680 OBART12G08370 OBART01G00520 EPlOBAG00000000077
OBART07G15170 OBART02G11320 OBART09G14550 OBART05G11540 OBART09G10260 OBART02G10330 OBART09G08230 OBART07G20800 OBART05G06920 OBART03G28190 OBART04G28080 OBART06G19420 OBART05G18090 OBART02G00900 OBART05G11500 OBART03G25750 OBART02G35280 OBART08G16580 OBART05G22300 OBART01G30690 OBART01G43190 OBART08G21520 OBART01G00470 EPlOBAG00000002151 OBART03G12030
OBART01G11990 EPlOBAG00000000124 OBART10G11190 OBART11G05540 OBART03G01800 OBART07G01320 OBART05G13310 OBART10G04910 OBART09G00780 OBART10G13070 OBART10G09540 OBART02G27070 OBART05G24210 OBART09G12630 OBART02G14140 OBART02G28790 OBART03G33850 OBART12G18270 OBART12G06960 OBART08G00330 OBART01G22500 OBART05G01190 OBART03G21520 OBART05G09740 OBART02G28500
OBART02G11570 OBART06G21890 OBART09G07460 OBART02G11230 OBART01G22790 OBART07G21500 OBART11G05620 OBART01G19220 OBART07G08400 OBART01G00420 OBART06G18660 OBART05G16250 OBART05G05770 OBART06G10830 OBART12G09870 OBART12G01700 OBART11G18000 OBART12G18980 OBART01G00170 OBART04G03000 OBART02G34990 OBART11G14540 OBART03G21090 OBART07G08920 OBART06G05250
OBART03G19050 OBART06G19120 OBART03G25270 OBART07G02660 OBART03G09360 OBART01G02840 OBART01G30260 OBART01G04850 OBART06G15200 OBART08G06610 OBART05G06350 OBART12G04520 OBART04G12140 OBART09G20040 OBART05G03210 OBART03G38350 OBART02G17070 OBART04G29350 OBART03G17780 OBART03G00600 OBART07G10630 OBART05G24510 OBART10G11710 OBART06G16380 OBART05G14890
OBART01G26150 OBART02G12260 OBART05G10340 OBART11G16290 OBART11G03820 OBART02G06400 OBART01G00080 EPlOBAG00000002555 OBART03G24010 OBART03G32500 OBART04G12450 OBART07G16140 OBART02G14120 OBART06G15770 OBART06G23720 OBART02G26590 OBART10G04500 OBART06G13440 OBART03G24930 OBART05G08170 OBART01G42810 OBART12G18330 OBART08G02240 OBART01G12070 OBART01G30360
OBART10G15410 OBART11G00680 OBART04G16580 OBART02G23320 OBART03G35500 OBART01G10440 OBART01G23110 OBART09G01450 OBART07G08890 OBART02G27720 OBART06G17610 OBART06G17010 OBART05G22010 OBART01G20190 OBART01G11160 OBART01G41110 OBART05G25070 OBART05G10660 OBART02G17300 OBART09G02470 OBART03G31990 OBART07G05740 OBART01G34240 OBART01G35010 OBART06G13560
OBART02G14590 OBART06G24910 OBART03G38770 OBART06G11280 OBART08G05530 OBART02G29840 OBART07G02810 OBART10G17750 OBART06G26200 OBART12G18710 OBART01G09900 OBART09G03570 EPlOBAG00000002199 OBART05G26040 OBART03G02830 OBART02G27440 OBART01G39750 OBART01G20490 OBART04G21600 OBART08G07920 OBART01G26740 OBART03G05300 OBART09G08100 OBART01G32400 OBART10G08850
OBART03G08450 OBART12G19140 OBART07G15350 OBART02G18060 OBART09G12570 OBART04G22250 OBART11G16830 OBART01G31110 OBART04G11320 OBART03G13580 OBART01G23690 OBART07G13290 OBART12G12240 OBART04G28380 OBART10G12970 OBART12G16950 OBART07G18670 OBART10G03190 OBART01G25610 OBART01G40440 OBART02G06050 OBART01G14480 OBART11G08310 OBART03G39390 OBART05G12000
OBART05G10150 OBART07G20430 OBART07G16950 OBART02G33310 OBART02G11580 OBART05G25180 OBART11G03710 OBART01G17550 OBART03G15190 OBART02G27570 OBART03G28270 OBART04G25540 OBART04G16220 OBART03G14050 OBART05G00030 OBART02G10730 OBART10G14310 OBART02G36570 OBART10G05820 OBART11G16680 OBART09G11830 OBART09G14270 OBART02G08110 OBART08G18040 OBART09G02600
OBART03G32680 OBART04G27540 OBART02G35060 OBART03G21570 OBART06G22790 OBART04G30900 OBART02G06480 OBART10G12830 OBART04G19620 OBART04G22730 OBART02G23500 OBART10G12790 OBART01G12670 OBART05G25850 OBART03G31280 OBART01G15990 OBART10G11760 OBART07G08270 OBART05G12930 OBART06G23320 OBART03G19500 OBART03G22380 OBART01G36810 OBART08G20550 OBART06G20530
OBART03G13690 OBART07G05880 OBART04G30590 OBART09G19050 OBART05G19660 OBART01G12930 OBART01G12810 OBART10G07320 OBART06G08680 OBART01G12380 OBART05G19310 OBART08G05820 OBART05G26900 OBART05G06430 OBART01G34180 OBART05G14370 OBART06G12150 OBART01G27250 OBART02G32000 OBART01G38870 OBART02G18440 OBART08G00560 OBART04G29220 OBART03G26500 OBART08G17290
OBART02G28090 OBART07G05500 OBART05G09190 OBART08G04050 OBART07G06310 OBART03G33610 OBART02G01720 OBART03G00760 OBART06G16970 OBART11G15260 OBART12G07460 OBART03G03990 OBART11G08420 OBART03G41760 OBART01G44100 OBART07G13450 OBART05G10360 OBART06G06010 OBART03G02820 OBART02G27580 OBART04G25920 OBART09G19360 OBART06G20890 OBART03G19450 OBART09G20420
OBART05G14270 OBART09G01770 OBART06G27040 OBART01G35700 OBART02G29830 OBART03G28010 OBART01G30940 OBART01G10330 OBART11G20690 OBART03G02370 OBART11G17720 OBART07G11070 OBART03G31590 OBART03G35380 OBART03G03050 OBART01G37240 OBART08G09800 OBART11G06150 OBART02G29660 OBART02G05650 OBART03G21200 OBART04G03100 EPlOBAG00000000211 OBART04G00010 OBART01G10020
OBART03G19780 OBART04G13980 OBART11G16630 OBART01G38580 OBART02G07150 OBART10G01330 OBART01G12390 OBART02G02030 OBART01G44070 OBART06G23420 OBART03G16150 OBART09G14090 OBART03G06320 OBART11G13570 OBART03G00850 OBART02G34920 OBART01G40930 OBART08G15030 OBART08G07570 OBART05G04460 OBART01G08310 OBART05G25510 OBART11G09890 OBART12G12160 OBART08G04570
OBART05G17760 OBART03G24310 OBART06G20620 OBART10G08460 OBART11G10500 OBART09G08400 OBART04G25070 OBART04G27750 OBART10G15850 OBART07G25800 OBART12G11550 OBART01G27440 OBART01G32380 OBART08G17030 OBART04G15730 OBART03G35530 OBART06G17100 EPlOBAG00000000043 OBART05G20500 OBART09G03000 OBART03G05030 OBART09G11170 OBART06G01530 OBART01G07050 OBART08G20720
OBART01G06780 EPlOBAG00000001871 OBART03G28570 OBART07G15940 OBART03G33820 OBART01G41100 OBART06G22830 OBART05G04810 EPlOBAG00000000685 OBART01G26840 OBART03G20880 OBART12G14730 OBART05G22240 OBART01G06510 OBART11G18270 OBART06G19340 OBART04G06620 OBART09G04310 OBART06G17760 OBART06G02090 OBART03G19370 OBART04G08190 OBART08G12250 EPlOBAG00000002519 OBART05G22000
OBART02G10810 OBART12G16230 OBART07G22140 OBART09G17840 OBART05G12840 OBART01G00910 OBART07G14070 OBART01G36290 EPlOBAG00000000646 OBART01G22920 OBART06G16200 OBART03G28280 OBART02G07870 OBART07G18350 OBART03G40870 OBART01G39590 OBART07G14450 OBART09G19290 OBART08G17810 OBART09G13450 OBART01G10950 OBART03G09020 OBART03G08950 OBART07G00990 OBART04G01290
OBART05G14960 OBART01G23840 OBART01G37150 OBART01G44000 OBART11G23690 OBART03G16610 OBART01G36010 OBART09G12280 OBART06G24400 OBART01G31880 OBART01G44450 OBART01G15970 OBART07G21210 OBART03G12000 OBART11G07770 OBART03G21920 OBART01G36770 OBART06G03730 OBART02G14500 OBART05G14170 OBART03G06010 OBART06G00330 OBART03G19280 OBART06G14070 OBART09G09180
OBART04G23270 OBART03G31430 OBART01G37040 OBART02G32010 OBART05G01670 OBART03G16670 OBART12G02660 OBART10G10550 OBART06G17080 OBART01G11360 OBART03G17210 OBART08G08450 OBART01G25490 OBART09G15760 OBART07G10490 OBART02G36680 OBART03G05090 OBART06G10450 OBART10G08610 OBART07G19200 OBART01G42250 OBART11G14860 OBART09G13250 OBART02G22490 OBART08G18260
OBART02G24540 OBART02G35380 OBART05G24320 OBART02G14890 OBART03G36250 OBART12G05430 OBART11G06010 OBART05G01690 OBART09G15730 OBART04G25780 OBART03G23470 OBART02G33540 OBART01G44830 OBART04G25450 OBART07G20400 OBART02G34670 OBART03G31250 OBART07G15970 OBART11G23570 OBART03G04900 OBART04G25830 OBART05G07630 OBART10G17650 OBART02G24230 OBART12G04860
OBART07G07000 OBART07G20810 OBART11G18150 OBART10G11130 OBART01G32900 OBART09G13890 OBART06G02320 OBART01G44740 OBART02G36010 OBART04G09590 OBART05G23910 OBART06G20790 OBART11G03720 OBART10G09200 OBART06G13720 OBART01G07810 OBART09G01600 OBART02G18650 OBART05G19950 OBART03G17030 OBART11G15120 OBART06G03710 OBART08G16080 OBART05G17850 OBART04G06150
OBART12G03390 OBART06G13360 OBART08G16010 OBART02G26970 OBART09G13810 EPlOBAG00000002445 OBART05G17800 OBART01G22200 OBART08G20490 OBART03G03390 OBART09G08510 OBART02G22580 OBART05G16460 OBART06G11140 OBART07G02260 OBART08G19710 OBART02G26430 OBART11G00590 OBART07G21440 OBART07G05280 OBART12G06370 OBART03G36460 OBART03G38170 OBART01G17110 OBART02G02760
OBART02G09330 OBART02G19450 OBART08G13150 OBART06G19160 OBART05G19210 OBART03G25760 OBART08G08590 OBART10G13440 OBART10G10310 OBART02G33460 EPlOBAG00000000528 OBART05G01320 OBART06G23880 OBART06G06000 OBART01G01430 OBART01G36310 OBART03G04510 OBART10G19060 OBART10G08720 OBART02G01040 OBART03G29150 OBART01G10570 OBART06G03720 OBART03G04910 OBART10G16630
OBART07G02540 OBART10G02870 OBART03G25740 OBART06G13370 OBART07G11140 OBART02G35050 OBART03G30360 OBART09G18060 OBART03G33060 OBART05G20480 OBART03G17150 OBART06G13340 EPlOBAG00000001291 OBART01G01390 OBART01G27490 OBART05G07900 OBART03G14950 OBART04G25610 OBART10G12670 OBART03G24060 OBART05G13710 OBART07G13210 OBART03G03030 OBART05G04560 OBART11G15320
OBART03G16060 OBART05G13650 OBART11G23370 OBART07G20770 OBART12G03820 OBART11G23350 OBART01G17370 OBART12G19170 OBART03G26460 OBART12G17860 OBART03G00670 OBART05G19410 OBART01G38590 OBART02G37940 OBART10G12540 OBART05G16170 OBART06G21090 OBART11G08550 OBART05G08590 OBART07G00180 OBART07G05520 OBART02G27250 OBART02G00400 OBART02G00580 OBART03G06210
OBART02G32250 OBART06G05040 OBART11G08330 OBART01G40120 OBART11G08910 OBART03G40830 OBART03G40200 OBART09G02560 OBART06G06340 OBART03G00120 OBART02G30350 OBART01G36030 OBART03G23830 OBART06G18150 OBART02G11280 OBART02G07020 OBART02G03050 OBART12G06970 OBART03G33990 OBART01G27120 OBART04G29030 OBART06G20960 OBART05G16150 OBART08G16520 OBART05G18690
OBART07G19930 OBART01G08200 OBART09G16000 OBART06G21810 OBART05G28090 EPlOBAG00000000976 OBART06G22610 OBART02G21410 OBART06G09390 OBART04G16830 OBART01G11230 OBART04G30370 OBART11G16020 OBART06G08390 OBART07G21870 OBART03G36240 OBART04G18300 OBART12G01060 OBART09G07420 OBART01G22980 OBART04G09330 OBART02G09630 OBART05G12160 OBART01G38830 OBART01G28430
OBART05G01260 OBART05G14200 OBART07G24990 OBART01G00310 OBART01G34510 OBART11G19250 OBART06G21630 OBART02G28100 OBART03G10060 OBART11G03790 OBART12G09930 OBART11G08860 OBART04G12000 OBART11G08950 OBART02G18980 OBART05G07780 OBART10G00490 OBART02G14070 OBART05G06650 OBART11G14830 OBART10G08150 OBART07G21080 OBART04G16210 OBART03G21940 OBART08G16430
OBART12G13510 OBART02G34380 OBART11G20280 OBART04G29210 OBART04G08970 OBART03G20480 OBART01G35980 OBART08G04530 OBART02G22560 OBART12G13150 OBART05G10390 OBART01G37500 OBART03G09800 OBART10G14630 OBART08G05970 OBART08G10300 OBART01G01570 OBART09G16770 OBART02G28960 OBART03G09710 OBART06G17820 OBART01G13600 OBART01G01460 OBART02G33960 OBART06G05340
OBART12G03640 OBART01G28190 OBART04G19540 OBART05G00440 OBART01G38750 OBART08G24090 OBART11G20850 OBART10G12550 OBART02G08630 OBART03G24760 OBART12G09460 OBART06G05720 OBART12G07060 OBART07G25670 OBART06G24130 OBART02G24500 OBART04G29300 OBART04G21780 OBART11G01080 OBART11G21920 OBART02G16240 OBART10G15490 OBART09G11080 OBART01G36130 OBART05G08430
OBART11G01190 OBART11G19510 OBART03G05160 OBART09G06530 OBART11G17460 OBART01G15250 OBART06G00750 OBART03G05520 OBART01G01160 OBART03G19070 OBART02G11240 OBART08G18430 OBART09G01840 OBART02G33770 OBART07G08590 OBART11G17830 OBART05G01270 OBART09G15070 OBART04G21690 OBART09G14670 OBART06G10900 OBART09G17940 OBART01G23790 OBART07G05840 OBART02G17000
